Lipoprotein biosynthesis (diacylglyceryl transfer) in Shouchella lehensis G1

Class: Protein modification. Proteins placed by automatic annotation (unreviewed entries).

Member: phosphatidylglycerol--prolipoprotein diacylglyceryl transferase (EC 2.5.1.145). Genes: lgt (BleG1_3023, A0A060LZL7)
  L-cysteinyl-[prolipoprotein] + a 1,2-diacyl-sn-glycero-3-phospho-(1'-sn-glycerol) = an S-1,2-diacyl-sn-glyceryl-L-cysteinyl-[prolipoprotein] + sn-glycerol 1-phosphate + H(+) [RHEA:56712]
